Organism: Blautia obeum. Proteins placed by automatic annotation (unreviewed entries).

Member. Genes: hypF (ROSSTS7063_01376, A0A564T7V1)
  C-terminal L-cysteinyl-[HypE protein] + carbamoyl phosphate + ATP + H2O = C-terminal S-carboxamide-L-cysteinyl-[HypE protein] + AMP + phosphate + diphosphate + H(+) [RHEA:55636]

Pathway: [NiFe] hydrogenase maturation (protein modification) in Blautia obeum.
